Trehalose biosynthesis in Yoonia vestfoldensis

Class: Glycan biosynthesis. Proteins placed by automatic annotation (unreviewed entries).

Member: trehalose-phosphatase (EC 3.1.3.12). Genes: otsB (LOKVESSMR4R_00942, A0A1Y0E9P3)
  alpha,alpha-trehalose 6-phosphate + H2O = alpha,alpha-trehalose + phosphate [RHEA:23420]
Other members. Genes: treZ (LOKVESSMR4R_03648, A0A1Y0EH38)
